EMBL GEMs Pseudovibrio axinellae DSM 24994: Cofactor and Prosthetic Group Biosynthesis
Organism: Pseudovibrio axinellae DSM 24994
140 reactions and 124 genes.
The model file names no subsystems; reactions are grouped by the subsystem or pathway that their identifiers have in BiGG, VMH, KEGG or MetaCyc, so a group may be only a fragment of its pathway.

reaction | equation | compartment | EC | gene rule | PMID
4-amino-4-deoxychorismate synthase | Chorismate + L-Glutamine => 4-amino-4-deoxychorismate + L-Glutamate | cytosol | 2.6.1.85 | WP_068000576.1 | -
4-aminobenzoate synthase | 4-amino-4-deoxychorismate => 4-Aminobenzoate + H+ + Pyruvate | cytosol | 4.1.3.38 | WP_068000576.1 or WP_068009502.1 | -
Dihydropteroate synthase | 4-Aminobenzoate + 6-hydroxymethyl-dihydropterin pyrophosphate => Dihydropteroate + Diphosphate | cytosol | 2.5.1.15 | WP_068007959.1 | -
Dihydrofolate synthase | ATP + Dihydropteroate + L-Glutamate => ADP + 7,8-Dihydrofolate + H+ + Phosphate | cytosol | 6.3.2.17 | WP_068004902.1 | -
Dihydrofolate reductase | 7,8-Dihydrofolate + H+ + Nicotinamide adenine dinucleotide phosphate - reduced <=> Nicotinamide adenine dinucleotide phosphate + 5,6,7,8-Tetrahydrofolate | cytosol | 1.5.1.3 | WP_068002335.1 | -
Gamma-glutamylcysteine synthetase | ATP + L-Cysteine + L-Glutamate => ADP + Gamma-L-Glutamyl-L-cysteine + H+ + Phosphate | cytosol | 6.3.2.2 | WP_068004891.1 | -
Glutathione synthetase | ATP + Gamma-L-Glutamyl-L-cysteine + Glycine => ADP + Reduced glutathione + H+ + Phosphate | cytosol | 6.3.2.3 | WP_074881884.1 | -
Formaldehyde glutathione ligase (spontaneous) | Formaldehyde + Reduced glutathione <=> Hydroxymethylglutathione | cytosol | 4.4.1.22 | none (spontaneous) | -
Formaldehyde dehydrogenase | Hydroxymethylglutathione + Nicotinamide adenine dinucleotide <=> S-Formylglutathione + H+ + Nicotinamide adenine dinucleotide - reduced | cytosol | 1.1.1, 1.1.1.284 | WP_068009085.1 | -
S-Formylglutathione hydralase | S-Formylglutathione + H2O => Formate + Reduced glutathione + H+ | cytosol | 3.1.2.12 | WP_068009087.1 | -
Glutathione oxidoreductase | Oxidized glutathione + H+ + Nicotinamide adenine dinucleotide phosphate - reduced <=> 2 Reduced glutathione + Nicotinamide adenine dinucleotide phosphate | cytosol | 1.8.1.7 | WP_068007142.1 | -
Glutamyl-tRNA synthetase | ATP + L-Glutamate + TRNA (Glu) => AMP + L-Glutamyl-tRNA(Glu) + Diphosphate | cytosol | 6.1.1.24 | WP_068001146.1 or WP_068001323.1 or WP_068007157.1 | -
Glutamyl-tRNA reductase | L-Glutamyl-tRNA(Glu) + H+ + Nicotinamide adenine dinucleotide phosphate - reduced => L-Glutamate 1-semialdehyde + Nicotinamide adenine dinucleotide phosphate + TRNA (Glu) | cytosol | 1.2.1.70 | - | -
Glutamate-1-semialdehyde aminotransferase | L-Glutamate 1-semialdehyde <=> 5-Amino-4-oxopentanoate | cytosol | 5.4.3.8 | - | -
Porphobilinogen synthase | 2 5-Amino-4-oxopentanoate => H+ + 2 H2O + Porphobilinogen | cytosol | 4.2.1.24 | WP_068008413.1 | -
Hydroxymethylbilane synthase | H2O + 4 Porphobilinogen => Hydroxymethylbilane + 4 Ammonium | cytosol | 4.3.1.8 | WP_068003628.1 | -
Uroporphyrinogen-III synthase | Hydroxymethylbilane => H2O + Uroporphyrinogen III | cytosol | 4.2.1.75 | WP_068005428.1 | -
Uroporphyrinogen methyltransferase | 2 S-Adenosyl-L-methionine + Uroporphyrinogen III => 2 S-Adenosyl-L-homocysteine + Dihydrosirohydrochlorin + H+ | cytosol | 2.1.1.107 | WP_068000732.1 or WP_068005428.1 or WP_068010932.1 or WP_074882004.1 | -
Sirohydrochlorin dehydrogenase (NAD) | Dihydrosirohydrochlorin + Nicotinamide adenine dinucleotide => H+ + Nicotinamide adenine dinucleotide - reduced + Sirohydrochlorin | cytosol | 1.3.1.76 | WP_068000732.1 or WP_068010932.1 or WP_074882004.1 | -
Sirohydrochlorin ferrochelatase | Fe2+ + Sirohydrochlorin => 3 H+ + Siroheme | cytosol | 4.99.1.4 | WP_068000732.1 or WP_068010932.1 or WP_074882004.1 | -
Uroporphyrinogen decarboxylase (uroporphyrinogen III) | 4 H+ + Uroporphyrinogen III => 4 CO2 + Coproporphyrinogen III | cytosol | 4.1.1.37 | WP_068004633.1 | -
Coproporphyrinogen oxidase (O2 required) | Coproporphyrinogen III + 2 H+ + O2 => 2 CO2 + 2 H2O + Protoporphyrinogen IX | cytosol | 1.3.3.3 | WP_068006812.1 | -
Protoporphyrinogen oxidase (aerobic) | 1.5 O2 + Protoporphyrinogen IX => 3 H2O + Protoporphyrin | cytosol | 1.3.3.4 | WP_068002697.1 or WP_068004635.1 or WP_068008614.1 | -
Ferrochelatase | Fe2+ + Protoporphyrin => 2 H+ + Protoheme | cytosol | 4.99.1.1 | WP_068003870.1 | -
Heme O synthase | Farnesyl diphosphate + H2O + Protoheme => Heme O + Diphosphate | cytosol | 2.5.1.- | WP_068005891.1 | -
Protoporphyrinogen oxidase (anaerobic) | 3 Fumarate + Protoporphyrinogen IX => Protoporphyrin + 3 Succinate | cytosol | 1.3.3.4 | WP_068002697.1 | -
Oxygen Independent coproporphyrinogen-III oxidase | 2 S-Adenosyl-L-methionine + Coproporphyrinogen III => 2 CO2 + 2 5'-Deoxyadenosine + 2 L-Methionine + Protoporphyrinogen IX | cytosol | 1.3.99.22 | WP_068004936.1 or WP_068006185.1 | -
5'-deoxyadenosine nuclosidase | 5'-Deoxyadenosine + H2O => 5'-deoxyribose + Adenine | cytosol | - | - | -
O-Phospho-4-hydroxy-L-threonine:2-oxoglutarate aminotransferase | L-Glutamate + 2-Oxo-3-hydroxy-4-phosphobutanoate <=> 2-Oxoglutarate + O-Phospho-4-hydroxy-L-threonine | cytosol | 2.6.1.52 | - | -
4-Hydroxy-L-threonine synthase | H2O + O-Phospho-4-hydroxy-L-threonine => 4-Hydroxy-L-threonine + Phosphate | cytosol | 4.2.3.1 | WP_068005900.1 | -
Pyridoxine 5'-phosphate synthase | 1-deoxy-D-xylulose 5-phosphate + Nicotinamide adenine dinucleotide + O-Phospho-4-hydroxy-L-threonine => CO2 + H+ + 2 H2O + Nicotinamide adenine dinucleotide - reduced + Pyridoxine 5'-phosphate + Phosphate | cytosol | - | WP_068002284.1 and WP_068009511.1 | -
Pyridoxine 5'-phosphate oxidase | O2 + Pyridoxine 5'-phosphate => Hydrogen peroxide + Pyridoxal 5'-phosphate | cytosol | 1.4.3.5 | WP_068006054.1 | -
D-alanine transaminase | D-Alanine + Pyridoxal 5'-phosphate => Pyridoxamine 5'-phosphate + Pyruvate | cytosol | - | WP_068008397.1 | -
Hypothetical enyme | H2O + Pyridoxamine 5'-phosphate => Phosphate + Pyridoxamine | cytosol | 3.1.3.74 | - | -
Pyridoxamine kinase | ATP + Pyridoxamine => ADP + H+ + Pyridoxamine 5'-phosphate | cytosol | 2.7.1.35 | WP_068006913.1 or WP_082825662.1 | -
Pyridoxamine 5'-phosphate oxidase | H2O + O2 + Pyridoxamine 5'-phosphate => Hydrogen peroxide + Ammonium + Pyridoxal 5'-phosphate | cytosol | 1.4.3.5 | WP_068006054.1 | -
Alanine transaminase | L-Alanine + Pyridoxal 5'-phosphate => Pyridoxamine 5'-phosphate + Pyruvate | cytosol | - | WP_068008397.1 | -
Pyridoxine 5-phosphate phosphatase | H2O + Pyridoxine 5'-phosphate => Phosphate + Pyridoxine | cytosol | 3.1.3.74 | - | -
Pyridoxine kinase | ATP + Pyridoxine => ADP + H+ + Pyridoxine 5'-phosphate | cytosol | 2.7.1.35 | WP_068006913.1 or WP_082825662.1 | -
S-adenosylmethione:2-demthylmenaquinole methyltransferase (menaquinone 8) | 2-Demethylmenaquinol 8 + S-Adenosyl-L-methionine => S-Adenosyl-L-homocysteine + H+ + Menaquinol 8 | cytosol | 2.1.1.163 | WP_068002530.1 or WP_068005095.1 | -
4-amino-2-methyl-5-phosphomethylpyrimidine synthetase | 5-amino-1-(5-phospho-D-ribosyl)imidazole + H2O => 4-Amino-2-methyl-5-phosphomethylpyrimidine + 2 Formate + 4 H+ | cytosol | - | WP_068009794.1 | -
Phosphomethylpyrimidine kinase | 4-Amino-2-methyl-5-phosphomethylpyrimidine + ATP => 2-Methyl-4-amino-5-hydroxymethylpyrimidine diphosphate + ADP | cytosol | 2.7.4.7 | WP_068002215.1 | -
Thiamine-phosphate diphosphorylase | 2-Methyl-4-amino-5-hydroxymethylpyrimidine diphosphate + 4-Methyl-5-(2-phosphoethyl)-thiazole + H+ => Diphosphate + Thiamin monophosphate | cytosol | 2.5.1.3 | WP_068004342.1 or WP_068009800.1 | -
Thiamine-phosphate kinase | ATP + Thiamin monophosphate => ADP + Thiamine diphosphate | cytosol | 2.7.4.16 | WP_068008383.1 | -
Acidphosphatase | 2 H2O + Thiamine diphosphate => H+ + 2 Phosphate + Thiamin | cytosol | 3.1.3.2 | WP_068002655.1 | -
4-amino-2-methyl-5-phosphomethylpyrimidine synthetase | 5-amino-1-(5-phospho-D-ribosyl)imidazole + H2O + Nicotinamide adenine dinucleotide => 4-Amino-2-methyl-5-phosphomethylpyrimidine + 2 Formate + 3 H+ + Nicotinamide adenine dinucleotide - reduced | cytosol | - | WP_068009794.1 | -
L-aspartate oxidase | L-Aspartate + Ubiquinone-8 => H+ + Iminoaspartate + Ubiquinol-8 | cytosol | - | WP_068006006.1 | -
Quinolinate synthase | Dihydroxyacetone phosphate + Iminoaspartate => 2 H2O + Phosphate + Quinolinate | cytosol | 2.5.1.72 | WP_068006009.1 | -
Nicotinate-nucleotide diphosphorylase (carboxylating) | 2 H+ + 5-Phospho-alpha-D-ribose 1-diphosphate + Quinolinate => CO2 + Nicotinate D-ribonucleotide + Diphosphate | cytosol | 2.4.2.19 | WP_068005999.1 | -
L-aspartate oxidase | L-Aspartate + Fumarate => H+ + Iminoaspartate + Succinate | cytosol | 1.5.99 | WP_068006006.1 | -
L-aspartate oxidase | L-Aspartate + O2 => H+ + Hydrogen peroxide + Iminoaspartate | cytosol | 1.4.3.16 | WP_068006006.1 | -
Biotin synthase (ala-L producing) | L-Cysteine + Dethiobiotin => L-Alanine + Biotin + 2 H+ | cytosol | - | WP_068007654.1 | -
Biotin synthase | Dethiobiotin + 2 Sulfur <=> Biotin + Hydrogen sulfide | cytosol | 2.8.1.6 | - | -
Biotin synthase | S-Adenosyl-L-methionine + Dethiobiotin + Sulfur => Biotin + 5'-Deoxyadenosine + H+ + L-Methionine | cytosol | 2.8.1.6 | WP_068007654.1 | -
Cyclic pyranopterin monophosphate synthase | GTP + H2O => Cyclic pyranopterin monophosphate + Diphosphate | cytosol | 4.1.99.18 | WP_068001157.1 and WP_068008220.1 | -
Molybdopterin synthase | Cyclic pyranopterin monophosphate + Cu2+ + 2 MoaD Protein with thiocarboxylate => 5 H+ + 2 MoaD Protein with carboxylate + Molybdopterin | cytosol | - | WP_068002736.1 and WP_068002739.1 | -
Molybdopterin synthase sulfurylase | ATP + H+ + MoaD Protein with carboxylate => MoaD Protein with bound AMP + Diphosphate | cytosol | - | WP_068009801.1 or WP_068010484.1 | -
MoaD sulfuration (nadh, assumed) | IscS with bound sulfur + MoaD Protein with bound AMP + Nicotinamide adenine dinucleotide - reduced => AMP + IscS sulfur acceptor protein + MoaD Protein with thiocarboxylate + Nicotinamide adenine dinucleotide | cytosol | - | - | -
ISC Cysteine desulfuration | L-Cysteine + IscS sulfur acceptor protein => L-Alanine + IscS with bound sulfur | cytosol | - | WP_068007723.1 | -
Molybdopterin adenylyltransferase | ATP + H+ + Molybdopterin => Adenylated molybdopterin + Diphosphate | cytosol | 2.7.7.75 | WP_068004522.1 | -
Bis-molybdenum cofactor synthase | Molybdenum cofactor + Adenylated molybdopterin => AMP + Bis-molybdenum cofactor + Cu2+ | cytosol | - | WP_068001155.1 or WP_074881704.1 | -
Bis-molybdopterin guanine dinucleotide synthase (single GDP) | Bis-molybdenum cofactor + GTP + H+ => Bis-molybdopterin mono-guanine dinucleotide + Diphosphate | cytosol | - | WP_074881701.1 | -
Bis-molybdopterin guanine dinucleotide synthase | Bis-molybdopterin mono-guanine dinucleotide + GTP + H+ => Bis-molybdopterin guanine dinucleotide + Diphosphate | cytosol | - | WP_074881701.1 | -
Molybdenum cofactor synthase | 2 H+ + Molybdate + Adenylated molybdopterin => AMP + Cu2+ + H2O + Molybdenum cofactor | cytosol | - | WP_068001155.1 or WP_074881704.1 | -
3,4-Dihydroxy-2-butanone-4-phosphate synthase | D-Ribulose 5-phosphate => 3,4-dihydroxy-2-butanone 4-phosphate + Formate + H+ | cytosol | 4.1.99.12 | WP_068006369.1 | -
Riboflavin synthase | 4-(1-D-Ribitylamino)-5-aminouracil + 3,4-dihydroxy-2-butanone 4-phosphate => 6,7-Dimethyl-8-(1-D-ribityl)lumazine + 2 H2O + Phosphate | cytosol | 2.5.1.78 | WP_068008390.1 or (WP_068008390.1 and WP_068008391.1) | -
Riboflavin synthase | 2 6,7-Dimethyl-8-(1-D-ribityl)lumazine => 4-(1-D-Ribitylamino)-5-aminouracil + Riboflavin | cytosol | 2.5.1.9 | WP_068008390.1 or WP_068008391.1 or (WP_068008390.1 and WP_068008391.1) | -
Riboflavin kinase | ATP + Riboflavin => ADP + FMN + H+ | cytosol | 2.7.1.26 | WP_068004899.1 or WP_068005831.1 | -
FMN adenylyltransferase | ATP + FMN + H+ => Flavin adenine dinucleotide oxidized + Diphosphate | cytosol | 2.7.7.2 | WP_068005831.1 | -
FMN reductase | FMN + H+ + Nicotinamide adenine dinucleotide - reduced => Reduced FMN + Nicotinamide adenine dinucleotide | cytosol | 1.5.1.42 | WP_068005342.1 | -
1,4-dihydroxy-2-napthoyl-CoA synthase | H+ + O-Succinylbenzoyl-CoA => 1,4-dihydroxy-2-napthoyl-CoA + H2O | cytosol | - | - | -
1,4-dihydroxy-2-napthoyl-CoA thioesterase | 1,4-dihydroxy-2-napthoyl-CoA + H2O => Coenzyme A + 1,4-Dihydroxy-2-naphthoate + H+ | cytosol | - | WP_068004056.1 | -
1,4-dihydroxy-2-naphthoate octaprenyltransferase | 1,4-Dihydroxy-2-naphthoate + All-trans-Octaprenyl diphosphate => 2-Demethylmenaquinone 8 + CO2 + H+ + Diphosphate | cytosol | - | - | -
S-adenosylmethione:2-demethylmenaquinone methyltransferase | 2-Demethylmenaquinone 8 + S-Adenosyl-L-methionine => S-Adenosyl-L-homocysteine + H+ + Menaquinone 8 | cytosol | - | WP_068005095.1 | -
L-aspartate oxidase | L-Aspartate + Menaquinone 8 => H+ + Iminoaspartate + Menaquinol 8 | cytosol | - | WP_068006006.1 | -
1-Deoxy-D-xylulose kinase | ATP + 1-deoxy-D-xylulose => ADP + 1-deoxy-D-xylulose 5-phosphate + H+ | cytosol | 2.7.1 | - | -
1-deoxy-D-xylulose reductoisomerase | 1-deoxy-D-xylulose 5-phosphate + H+ + Nicotinamide adenine dinucleotide phosphate - reduced => 2-C-methyl-D-erythritol 4-phosphate + Nicotinamide adenine dinucleotide phosphate | cytosol | 1.1.1.267 | WP_068001117.1 | -
2-C-methyl-D-erythritol 4-phosphate cytidylyltransferase | 2-C-methyl-D-erythritol 4-phosphate + CTP + H+ => 4-(cytidine 5'-diphospho)-2-C-methyl-D-erythritol + Diphosphate | cytosol | 2.7.7.60 | - | -
4-(cytidine 5'-diphospho)-2-C-methyl-D-erythritol kinase | 4-(cytidine 5'-diphospho)-2-C-methyl-D-erythritol + ATP => 2-phospho-4-(cytidine 5'-diphospho)-2-C-methyl-D-erythritol + ADP + H+ | cytosol | 2.7.1.148 | WP_068001859.1 | -
2-C-methyl-D-erythritol 2,4-cyclodiphosphate synthase | 2-phospho-4-(cytidine 5'-diphospho)-2-C-methyl-D-erythritol => 2-C-methyl-D-erythritol 2,4-cyclodiphosphate + CMP | cytosol | 4.6.1.12 | WP_074881787.1 | -
2C-methyl-D-erythritol 2,4 cyclodiphosphate dehydratase | 2-C-methyl-D-erythritol 2,4-cyclodiphosphate + Nicotinamide adenine dinucleotide - reduced => 1-hydroxy-2-methyl-2-(E)-butenyl 4-diphosphate + H2O + Nicotinamide adenine dinucleotide | cytosol | - | WP_068007976.1 | -
1-hydroxy-2-methyl-2-(E)-butenyl 4-diphosphate reductase (dmpp) | H+ + 1-hydroxy-2-methyl-2-(E)-butenyl 4-diphosphate + Nicotinamide adenine dinucleotide - reduced => Dimethylallyl diphosphate + H2O + Nicotinamide adenine dinucleotide | cytosol | 1.17.1.2 | WP_068005685.1 or WP_068005917.1 | -
Dimethylallyltranstransferase | Dimethylallyl diphosphate + Isopentenyl diphosphate => Geranyl diphosphate + Diphosphate | cytosol | 2.5.1.1 | WP_068001316.1 or WP_068001865.1 | -
Geranyltranstransferase | Geranyl diphosphate + Isopentenyl diphosphate => Farnesyl diphosphate + Diphosphate | cytosol | 2.5.1.10 | WP_068001316.1 or WP_068001865.1 or WP_068005739.1 | -
Octaprenyl pyrophosphate synthase | Farnesyl diphosphate + 5 Isopentenyl diphosphate => All-trans-Octaprenyl diphosphate + 5 Diphosphate | cytosol | 2.5.1.90 | WP_068001865.1 | -
Hydroxybenzoate octaprenyltransferase | 4-Hydroxybenzoate + All-trans-Octaprenyl diphosphate => 3-Octaprenyl-4-hydroxybenzoate + Diphosphate | cytosol | 2.5.1.39 | WP_068005868.1 | -
Octaprenyl-hydroxybenzoate decarboxylase | 3-Octaprenyl-4-hydroxybenzoate + H+ => 2-Octaprenylphenol + CO2 | cytosol | 4.1.1.98 | WP_068005455.1 or WP_068005463.1 or (WP_068005455.1 and WP_068005463.1) | -
2-Octaprenylphenol hydroxylase | 2-Octaprenylphenol + 0.5 O2 => 2-Octaprenyl-6-hydroxyphenol | cytosol | - | WP_068005097.1 | -
Undecaprenyl diphosphate synthase | Farnesyl diphosphate + 8 Isopentenyl diphosphate => 8 Diphosphate + Undecaprenyl diphosphate | cytosol | 2.5.1, 2.5.1.31, 2.5.1. | WP_068001108.1 | -
1-hydroxy-2-methyl-2-(E)-butenyl 4-diphosphate reductase (ipdp) | H+ + 1-hydroxy-2-methyl-2-(E)-butenyl 4-diphosphate + Nicotinamide adenine dinucleotide - reduced => H2O + Isopentenyl diphosphate + Nicotinamide adenine dinucleotide | cytosol | 1.17.1.2 | WP_068005685.1 or WP_068005917.1 | -
Thiazole phosphate synthesis | ATP + L-Cysteine + 1-deoxy-D-xylulose 5-phosphate + L-Tyrosine => 4-Methyl-5-(2-phosphoethyl)-thiazole + L-Alanine + AMP + CO2 + H+ + H2O + Diphosphate + 4-Hydroxy-benzyl alcohol | cytosol | - | WP_068008383.1 or WP_068009799.1 | -
Erythrose 4-phosphate dehydrogenase | D-Erythrose 4-phosphate + H2O + Nicotinamide adenine dinucleotide <=> 4-Phospho-D-erythronate + 2 H+ + Nicotinamide adenine dinucleotide - reduced | cytosol | 1.2.1.72 | WP_068004028.1 | -
Erythronate 4-phosphate (4per) dehydrogenase | 4-Phospho-D-erythronate + Nicotinamide adenine dinucleotide <=> H+ + Nicotinamide adenine dinucleotide - reduced + 2-Oxo-3-hydroxy-4-phosphobutanoate | cytosol | 1.1.1.290 | - | -
FAD reductase | Flavin adenine dinucleotide oxidized + H+ + Nicotinamide adenine dinucleotide - reduced => Flavin adenine dinucleotide reduced + Nicotinamide adenine dinucleotide | cytosol | 1.5.1.45 | WP_068004339.1 or WP_068011067.1 | -
GDP diphosphokinase | ATP + GDP => AMP + H+ + Guanosine 3',5'-bis(diphosphate) | cytosol | 2.7.6.5 | WP_068008433.1 | -
Guanosine-3',5'-bis(diphosphate) 3'-diphosphatase | H2O + Guanosine 3',5'-bis(diphosphate) => GDP + Diphosphate | cytosol | 3.1.7.2 | WP_068008433.1 | -
GTP cyclohydrolase I | GTP + H2O => 2-Amino-4-hydroxy-6-(erythro-1,2,3-trihydroxypropyl)dihydropteridine triphosphate + Formate + H+ | cytosol | 3.5.4.16 | WP_068001768.1 or WP_068009872.1 | -
Dihydroneopterin triphosphate pyrophosphatase | 2-Amino-4-hydroxy-6-(erythro-1,2,3-trihydroxypropyl)dihydropteridine triphosphate + H2O => Dihydroneopterin monophosphate + H+ + Diphosphate | cytosol | 3.6.1.67 | WP_068004290.1 or WP_068005583.1 or WP_068006028.1 or WP_068006196.1 or WP_068008076.1 or WP_068008580.1 or WP_082825666.1 | -
Dihydroneopterin monophosphate dephosphorylase | Dihydroneopterin monophosphate + H2O => Dihydroneopterin + Phosphate | cytosol | 3.6.1.- | WP_068005583.1 or WP_068006196.1 or WP_068008076.1 or WP_082825666.1 | -
Dihydroneopterin aldolase reversible | Dihydroneopterin <=> 6-hydroxymethyl dihydropterin + Glycolaldehyde | cytosol | 4.1.2.25 | WP_068004325.1 | -
6-hydroxymethyl-dihydropterin pyrophosphokinase | 6-hydroxymethyl dihydropterin + ATP => 6-hydroxymethyl-dihydropterin pyrophosphate + AMP + H+ | cytosol | 2.7.6.3 | WP_068007955.1 | -
GTP cyclohydrolase II (25drapp) | GTP + 3 H2O => 2,5-Diamino-6-(ribosylamino)-4-(3H)-pyrimidinone 5'-phosphate + Formate + 2 H+ + Diphosphate | cytosol | 3.5.4.25 | WP_068006369.1 | -
Diaminohydroxyphosphoribosylaminopryrimidine deaminase (25drapp) | 2,5-Diamino-6-(ribosylamino)-4-(3H)-pyrimidinone 5'-phosphate + H+ + H2O => 5-Amino-6-(5'-phosphoribosylamino)uracil + Ammonium | cytosol | 3.5.4.26 | WP_068008394.1 | -
5-amino-6-(5-phosphoribosylamino)uracil reductase | 5-Amino-6-(5'-phosphoribosylamino)uracil + H+ + Nicotinamide adenine dinucleotide phosphate - reduced => 5-Amino-6-(5'-phosphoribitylamino)uracil + Nicotinamide adenine dinucleotide phosphate | cytosol | 1.1.1.193 | WP_068005421.1 or WP_068008394.1 | -
Pyrimidine phosphatase | 5-Amino-6-(5'-phosphoribitylamino)uracil + H2O => 4-(1-D-Ribitylamino)-5-aminouracil + Phosphate | cytosol | 3.1.3.- | - | -
GTP diphosphokinase | ATP + GTP => AMP + Guanosine 3'-diphosphate 5'-triphosphate + H+ | cytosol | 2.7.6.5 | WP_068008433.1 | -
Guanosine 3'-diphosphate 5'-triphosphate 3'-diphosphatase | Guanosine 3'-diphosphate 5'-triphosphate + H2O => GTP + Diphosphate | cytosol | 3.1.7.2 | WP_068008433.1 | -
Hydroxyethylthiazole kinase | 4-Methyl-5-(2-hydroxyethyl)-thiazole + ATP => 4-Methyl-5-(2-phosphoethyl)-thiazole + ADP + H+ | cytosol | 2.7.1.50 | WP_068002218.1 or WP_068004339.1 | -
Hydroxymethylpyrimidine kinase (ATP) | 4-Amino-5-hydroxymethyl-2-methylpyrimidine + ATP => 4-Amino-2-methyl-5-phosphomethylpyrimidine + ADP + H+ | cytosol | 2.7.1.49 | WP_068002215.1 or WP_068006913.1 or WP_082825662.1 | -
Isochorismate synthase | Chorismate <=> Isochorismate | cytosol | 5.4.4.2 | - | -
Isochorismatase | H2O + Isochorismate => 2,3-Dihydro-2,3-dihydroxybenzoate + Pyruvate | cytosol | 3.3.2.1 | - | -
2,3-dihydro-2,3-dihydroxybenzoate dehydrogenase | 2,3-Dihydro-2,3-dihydroxybenzoate + Nicotinamide adenine dinucleotide <=> 2,3-Dihydroxybenzoate + H+ + Nicotinamide adenine dinucleotide - reduced | cytosol | 1.3.1.28 | WP_068009479.1 | -
2,3-dihydroxybenzoate adenylate synthase | 2,3-Dihydroxybenzoate + ATP + H+ => (2,3-Dihydroxybenzoyl)adenylate + Diphosphate | cytosol | 2.7.7.58 | - | -
Enterochelin synthase | 3 (2,3-Dihydroxybenzoyl)adenylate + 3 L-seryl-AMP => 6 AMP + Enterochelin + 6 H+ | cytosol | - | - | -
Lipoyl(octanoyl) transferase | H+ + Octanoyl-ACP (n-C8:0ACP) => Acyl carrier protein + Octanoate (protein bound) | cytosol | - | WP_068001515.1 | -
Lipoate synthase | [4Fe-4S] iron-sulfur cluster + 2 S-Adenosyl-L-methionine + H+ + Nicotinamide adenine dinucleotide + Octanoate (protein bound) => [2Fe-2S] iron-sulfur cluster + 2 5'-Deoxyadenosine + 2 Fe2+ + Lipoate (protein bound) + 2 L-Methionine + Nicotinamide adenine dinucleotide - reduced | cytosol | - | WP_068009730.1 | -
Biotin synthase | [2Fe-2S] iron-sulfur cluster + S-Adenosyl-L-methionine + Dethiobiotin => [2Fe-1S] desulfurated iron-sulfur cluster + Biotin + 5'-Deoxyadenosine + H+ + L-Methionine | cytosol | - | WP_068007654.1 | -
SUF [2Fe-2S] regeneration | [2Fe-1S] desulfurated iron-sulfur cluster + ATP + H2O + SufBCD scaffold complex + SufSE with bound sulfur => ADP + 5 H+ + Phosphate + SufBCD with bound [2Fe-2S] cluster + SufSE sulfur acceptor complex | cytosol | - | WP_068003040.1 and WP_068007725.1 and WP_068007728.1 and WP_068007729.1 and WP_068007733.1 | -
SUF [2Fe-2S] Synthesis II | ATP + Flavin adenine dinucleotide reduced + 2 Fe2+ + H2O + SufBCD with bound [2Fe-2S] cluster + 2 SufSE with bound sulfur => ADP + Flavin adenine dinucleotide oxidized + 7 H+ + Phosphate + SufBCD with two bound [2Fe-2S] clusters + 2 SufSE sulfur acceptor complex | cytosol | - | - | -
SUF [4Fe-4S] Reduction | Flavin adenine dinucleotide reduced + 2 H+ + SufBCD with two bound [2Fe-2S] clusters => Flavin adenine dinucleotide oxidized + SufBCD with bound [4Fe-4S] cluster | cytosol | - | WP_068007725.1 and WP_068007728.1 and WP_068007729.1 | -
SUF [4Fe-4S] Transfer | 4 H+ + SufBCD with bound [4Fe-4S] cluster => [4Fe-4S] iron-sulfur cluster + SufBCD scaffold complex | cytosol | - | - | -
SUF Cysteine desulfuration | L-Cysteine + SufSE sulfur acceptor complex => L-Alanine + SufSE with bound sulfur | cytosol | - | WP_068003040.1 and WP_068007733.1 | -
3-methyl-2-oxobutanoate hydroxymethyltransferase | 3-Methyl-2-oxobutanoate + H2O + 5,10-Methylenetetrahydrofolate => 2-Dehydropantoate + 5,6,7,8-Tetrahydrofolate | cytosol | 2.1.2.11 | WP_068010628.1 | -
2-dehydropantoate 2-reductase | 2-Dehydropantoate + H+ + Nicotinamide adenine dinucleotide phosphate - reduced => Nicotinamide adenine dinucleotide phosphate + (R)-Pantoate | cytosol | 1.1.1.169 | WP_068002293.1 | -
Pantothenate synthase | Beta-Alanine + ATP + (R)-Pantoate => AMP + H+ + (R)-Pantothenate + Diphosphate | cytosol | 6.3.2.1 | WP_068010456.1 | -
Pantothenate kinase | ATP + (R)-Pantothenate => D-4'-Phosphopantothenate + ADP + H+ | cytosol | 2.7.1.33 | WP_068005207.1 | -
Phosphopantothenate-cysteine ligase | D-4'-Phosphopantothenate + CTP + L-Cysteine => N-((R)-4-Phosphopantothenoyl)-L-cysteine + CMP + H+ + Diphosphate | cytosol | 6.3.2.5 | WP_068004953.1 | -
Phosphopantothenoylcysteine decarboxylase | N-((R)-4-Phosphopantothenoyl)-L-cysteine + H+ => CO2 + Pantetheine 4'-phosphate | cytosol | 4.1.1.36 | WP_068004953.1 | -
Pantetheine-phosphate adenylyltransferase | ATP + H+ + Pantetheine 4'-phosphate => Dephospho-CoA + Diphosphate | cytosol | 2.7.7.3 | WP_068005720.1 | -
Dephospho-CoA kinase | ATP + Dephospho-CoA => ADP + Coenzyme A + H+ | cytosol | 2.7.1.24 | WP_068004628.1 or WP_068006557.1 | -
NAD diphosphatase | H2O + Nicotinamide adenine dinucleotide => AMP + 2 H+ + NMN | cytosol | 3.6.1.9 | WP_068002860.1 or WP_068004403.1 | -
Nicotinamide-nucleotide adenylyltransferase | ATP + H+ + NMN => Nicotinamide adenine dinucleotide + Diphosphate | cytosol | 2.7.7.18 | WP_082825613.1 | -
NAD kinase | ATP + Nicotinamide adenine dinucleotide => ADP + H+ + Nicotinamide adenine dinucleotide phosphate | cytosol | 2.7.1.23 | WP_068001733.1 | -
NAD nucleosidase | H2O + Nicotinamide adenine dinucleotide => ADPribose + H+ + Nicotinamide | cytosol | 3.5.1.- | - | -
Nicotinamidase | H2O + Nicotinamide => Nicotinate + Ammonium | cytosol | 3.5.1.19 | WP_068010157.1 or WP_068010572.1 | -
Nicotinic acid mononucleotide pyrophosphorylase | ATP + H2O + Nicotinate + 5-Phospho-alpha-D-ribose 1-diphosphate => ADP + Nicotinate D-ribonucleotide + Phosphate + Diphosphate | cytosol | 6.3.4.21 | WP_068010575.1 | -
NAD synthase (nh3) | ATP + Deamino-NAD+ + Ammonium => AMP + H+ + Nicotinamide adenine dinucleotide + Diphosphate | cytosol | 6.3.1.5 | WP_068007151.1 | -
Nmn hydrolysis | H2O + NMN => Phosphate + N Ribosylnicotinamide C11H15N2O5 | extracellular space | 3.1.3.5 | WP_068009680.1 | -
Pyridoxal kinase | ATP + Pyridoxal => ADP + H+ + Pyridoxal 5'-phosphate | cytosol | 2.7.1.35 | WP_068006913.1 or WP_082825662.1 | -
(L-seryl)adenylate synthase | ATP + H+ + L-Serine <=> Diphosphate + L-seryl-AMP | cytosol | - | WP_068008159.1 | -

Genes: WP_068005900.1, WP_068000576.1, WP_068009502.1, WP_068008397.1, WP_068002530.1, WP_068005095.1, WP_068009794.1, WP_068005421.1, WP_068008394.1, WP_068006006.1, WP_068001155.1, WP_074881704.1, WP_074881701.1, WP_068007654.1, WP_068001859.1, WP_068001157.1, WP_068008220.1, WP_068006812.1, WP_068004936.1, WP_068006185.1, WP_068006369.1, WP_068009479.1, WP_068002335.1, WP_068004902.1, WP_068004056.1, WP_068004325.1, WP_068007959.1, WP_068001316.1, WP_068001865.1, WP_068005685.1, WP_068005917.1, WP_068005583.1, WP_068006196.1, WP_068008076.1, WP_082825666.1, WP_068004290.1, WP_068006028.1, WP_068008580.1, WP_068004628.1, WP_068006557.1, WP_068002293.1, WP_068001117.1, WP_068004028.1, WP_068004339.1, WP_068011067.1, WP_068009085.1, WP_068003870.1, WP_068005831.1, WP_068005342.1, WP_068008433.1, WP_068004891.1, WP_068001146.1, WP_068001323.1, WP_068007157.1, WP_068005739.1, WP_068007142.1, WP_074881884.1, WP_068001768.1, WP_068009872.1, WP_068005868.1, WP_068005891.1, WP_068002218.1, WP_068003628.1, WP_068002215.1, WP_068006913.1, WP_082825662.1, WP_068007955.1, WP_068007723.1, WP_068001515.1, WP_068009730.1, WP_068007976.1, WP_074881787.1, WP_068010628.1, WP_068004522.1, WP_068002736.1, WP_068002739.1, WP_068009801.1, WP_068010484.1, WP_068002860.1, WP_068004403.1, WP_068001733.1, WP_068007151.1, WP_068010575.1, WP_082825613.1, WP_068009680.1, WP_068010157.1, WP_068010572.1, WP_068005999.1, WP_068005455.1, WP_068005463.1, WP_068005097.1, WP_068010456.1, WP_068006054.1, WP_068002284.1, WP_068009511.1, WP_068005207.1, WP_068008413.1, WP_068004953.1, WP_068002697.1, WP_068004635.1, WP_068008614.1, WP_068005720.1, WP_068006009.1, WP_068004899.1, WP_068008390.1, WP_068008391.1, WP_068003040.1, WP_068007725.1, WP_068007728.1, WP_068007729.1, WP_068007733.1, WP_068008159.1, WP_068009087.1, WP_068000732.1, WP_068010932.1, WP_074882004.1, WP_068002655.1, WP_068008383.1, WP_068009799.1, WP_068004342.1, WP_068009800.1, WP_068001108.1, WP_068005428.1, WP_068004633.1